Pathway: Hedgehog signaling pathway - fly - Lates calcarifer (barramundi perch)
KEGG pathway lcf04341
Organism: Lates calcarifer (barramundi perch) (Eukaryotes > Animals > Fishes > other Teleostei)
Genes are placed on KEGG's reference pathway by orthology. The organism may not use every step.
Class: Environmental Information Processing > Signal transduction

Hedgehog (Hh) signaling plays essential roles in embryonic development and adult tissue homeostasis. It is first elucidated by genetic studies in Drosophila and the core of the Hh signaling pathway is conserved in evolution. The Hh signaling components include an important complex composed of Cos2, Fu, SuFu and Ci. In the absence of Hh, Ptc inhibits Smo and the complex promotes the formation of the Ci's repressor form CiR. In the presentation of Hh, binding Hh to Ptc relieves Smo repression, which results in Ci's activation and then the increased transcription of Hh target genes in the nucleus.

Interactions and regulation (reference wiring, genes placed by orthology):
Key: -> activation, -| inhibition, => induced expression, =| repressed expression, --- binding, -+- dissociation, ..> indirect effect, -/- lost interaction, ... state change.
ptch1 -| smo
smurf1/smurf2/108875765 [SMURF] -> ptch1
stk36 -| sufu
grk4 group (grk4, grk5l, grk6, grk5) -> smo (phosphorylation)
prkacba group (prkacba, prkacbb, prkacab, prkacaa) -> smo (phosphorylation)
csnk1a1 group (csnk1a1, csnk1g1, csnk1g2b, csnk1e, 108896707 [CSNK1G], 108877565 [CSNK1E]) -> smo (phosphorylation)

Genes:
gsk3ba (108884414): glycogen synthase kinase-3 beta isoform X1 [K03083; EC 2.7.11.26]
skp1 (108893670): S-phase kinase-associated protein 1 [K03094]
108885000: cullin-1 [K03347]
fbxw11a (108899221): F-box and WD repeat domain-containing 11-B [K03362]
rbx1 (108877581): E3 ubiquitin-protein ligase RBX1 [K03868; EC 2.3.2.32]
108883529: cullin-3 [K03869]
cul3b (108886600): cullin-3b [K03869]
prkacba (108881271): protein kinase, cAMP-dependent, catalytic, beta a isoform X1 [K04345; EC 2.7.11.11]
prkacbb (108883401): protein kinase, cAMP-dependent, catalytic, beta b [K04345; EC 2.7.11.11]
prkacab (108885432): LOW QUALITY PROTEIN: cAMP-dependent protein kinase catalytic subunit alpha [K04345; EC 2.7.11.11]
prkacaa (108902709): protein kinase, cAMP-dependent, catalytic, alpha, genome duplicate a isoform X1 [K04345; EC 2.7.11.11]
bmp4 (108875064): bone morphogenetic protein 4 [K04662]
108875765: E3 ubiquitin-protein ligase SMURF2 isoform X1 [K04678; EC 2.3.2.26]
smurf1 (108877640): LOW QUALITY PROTEIN: E3 ubiquitin-protein ligase SMURF1 [K04678; EC 2.3.2.26]
smurf2 (108898653): LOW QUALITY PROTEIN: E3 ubiquitin-protein ligase SMURF2 [K04678; EC 2.3.2.26]
ptch1 (108882648): patched 1 [K06225]
smo (108879629): smoothened [K06226]
stk36 (108893883): serine/threonine-protein kinase 36 [K06228; EC 2.7.11.1]
sufu (108888295): suppressor of fused homolog isoform X1 [K06229]
grk4 (108875671): G protein-coupled receptor kinase 4 isoform X1 [K08291; EC 2.7.11.16]
grk5l (108878593): G protein-coupled receptor kinase 5 [K08291; EC 2.7.11.16]
grk6 (108885354): G protein-coupled receptor kinase 6 [K08291; EC 2.7.11.16]
grk5 (108895494): G protein-coupled receptor kinase 5 [K08291; EC 2.7.11.16]
csnk1a1 (108875501): casein kinase I isoform X1 [K08957; EC 2.7.11.1]
csnk1g1 (108887840): casein kinase I isoform X1 [K08958; EC 2.7.11.1]
csnk1g2b (108896544): casein kinase I isoform X1 [K08958; EC 2.7.11.1]
108896707: casein kinase I isoform X1 [K08958; EC 2.7.11.1]
108877565: casein kinase I [K08960; EC 2.7.11.1]
csnk1e (108889126): casein kinase I isoform X1 [K08960; EC 2.7.11.1]
108873446: speckle-type POZ protein [K10523]
spop (108880636): speckle-type POZ protein isoform X1 [K10523]
spopla (108886888): speckle-type POZ protein-like A [K10523]
disp1 (108895791): protein dispatched 1 [K24680]
